Glycolysis / Gluconeogenesis in synthetic bacterium JCVI-Syn3A
Subsystem of mmsyn_V5_bmb_sw_exnh3_11 (SystemsBioinformatics/ecmtool), a genome-scale metabolic model of synthetic bacterium JCVI-Syn3A. It holds 10 reactions and 10 genes.
The model file names no subsystems; reactions are grouped by the subsystem or pathway that their identifiers have in BiGG, VMH, KEGG or MetaCyc, so a group may be only a fragment of its pathway.

1. Glucose-6-phosphate isomerase (PGI), EC 5.3.1.9
   D-Glucose 6-phosphate => D-Fructose 6-phosphate  (cytosol)
   Genes: MMSYN1_0445

2. Phosphofructokinase (PFK), EC 2.7.1.11
   ATP + D-Fructose 6-phosphate => ADP + D-Fructose 1,6-bisphosphate + H+  (cytosol)
   Genes: MMSYN1_0220

3. Fructose-bisphosphate aldolase (FBA), EC 4.1.2.13
   D-Fructose 1,6-bisphosphate => Dihydroxyacetone phosphate + Glyceraldehyde 3-phosphate  (cytosol)
   Genes: MMSYN1_0131

4. Triose-phosphate isomerase (TPI), EC 5.3.1.1
   Dihydroxyacetone phosphate => Glyceraldehyde 3-phosphate  (cytosol)
   Genes: MMSYN1_0727

5. Glyceraldehyde-3-phosphate dehydrogenase (GAPD), EC 1.2.1.12, 1.2.1.59
   Glyceraldehyde 3-phosphate + NAD+ + Phosphate => 3-Phospho-D-glyceroyl phosphate + H+ + NADH  (cytosol)
   Genes: MMSYN1_0607

6. Phosphoglycerate kinase (PGK), EC 2.7.2.3
   3-Phospho-D-glyceroyl phosphate + ADP => 3-Phospho-D-glycerate + ATP  (cytosol)
   Genes: MMSYN1_0606

7. Phosphoglycerate mutase (PGM), EC 5.4.2.1, 5.4.2.11, 5.4.2.12
   3-Phospho-D-glycerate => D-Glycerate 2-phosphate  (cytosol)
   Genes: MMSYN1_0729

8. Enolase (ENO), EC 4.2.1.11
   D-Glycerate 2-phosphate => H2O + Phosphoenolpyruvate  (cytosol)
   Genes: MMSYN1_0213

9. Pyruvate kinase (PYK), EC 2.7.1.40
   ADP + H+ + Phosphoenolpyruvate => ATP + Pyruvate  (cytosol)
   Genes: MMSYN1_0221

10. L-lactate dehydrogenase (LDH_L), EC 1.1.1.27
   H+ + NADH + Pyruvate => L-Lactate + NAD+  (cytosol)
   Genes: MMSYN1_0475